Organism: Mus musculus (translated from human by orthology)

Regulation collected from pathway and interaction resources:
1. E2f4 (Transcription factor E2F4) regulates transcription of [this gene product] [HTRIdb; PMID 17531812]

Target: Pcdh18
Identifier: Q8VHR0
Protein name: Protocadherin 18